A KEGG organism pathway
Organism: Fusobacterium hominis (Prokaryotes > Bacteria > Fusobacteriota > Fusobacterium)
Derived from the reference map by orthology, which does not show that the pathway is active here.

Reactions:
Sulfite <=> Hydrogen sulfide. Hydrogen sulfide + 3 NADP+ + 3 H2O <=> Sulfite + 3 NADPH + 3 H+ (R00858, EC 1.8.1.2). Catalysed by anaerobic sulfite reductase subunit C: asrC (H9Q81_05070), asrC (H9Q81_07570); anaerobic sulfite reductase subunit A: asrA (H9Q81_05080), asrA (H9Q81_07580); anaerobic sulfite reductase subunit B: asrB (H9Q81_05075), asrB (H9Q81_07575).
3'-Phosphoadenylyl sulfate => Adenylyl sulfate. 3'-Phosphoadenylyl sulfate + H2O <=> Adenylyl sulfate + Orthophosphate (R00508, EC 3.1.3.7). Catalysed by bifunctional oligoribonuclease and PAP phosphatase NrnA: H9Q81_01715.
Sulfite <=> Hydrogen sulfide. Sulfite + 3 NADH + 3 H+ <=> Hydrogen sulfide + 3 NAD+ + 3 H2O (R10146). Catalysed by anaerobic sulfite reductase subunit C: asrC; anaerobic sulfite reductase subunit A: asrA; anaerobic sulfite reductase subunit B: asrB.
Sulfur => Hydrogen sulfide. Hydrogen sulfide + NAD+ <=> Sulfur + NADH + H+ (R10419, EC 1.8.1.18). Catalysed by CoA-dependent NAD(P)H sulfur oxidoreductase: H9Q81_04340, H9Q81_07665.
Sulfur => Hydrogen sulfide. Hydrogen sulfide + NADP+ <=> Sulfur + NADPH + H+ (R10438, EC 1.8.1.18). Catalysed by CoA-dependent NAD(P)H sulfur oxidoreductase: H9Q81_04340, H9Q81_07665.

Other genes on the map:
H9Q81_01120: NrtA/SsuA/CpmA family ABC transporter substrate-binding protein [K15553]
H9Q81_01110: ABC transporter permease [K15554]
H9Q81_01115: ABC transporter ATP-binding protein [K15555; EC 7.6.2.14]

Name of this pathway: Sulfur metabolism - Fusobacterium hominis
KEGG pathway fho00920
Class: Metabolism > Energy metabolism

Sulfur is an essential element for life and the metabolism of organic sulfur compounds plays an important role in the global sulfur cycle. Sulfur occurs in various oxidation states ranging from +6 in sulfate to -2 in sulfide (H2S). Sulfate reduction can occur in both an energy consuming assimilatory pathway and an energy producing dissimilatory pathway. The assimilatory pathway, which is found in a wide range of organisms, produces reduced sulfur compounds for the biosynthesis of S-containing amino acids and does not lead to direct excretion of sulfide. In the dissimilatory pathway, which is restricted to obligatory anaerobic bacterial and archaeal lineages, sulfate (or sulfur) is the terminal electron acceptor of the respiratory chain producing large quantities of inorganic sulfide. Both pathways start from the activation of sulfate by reaction with ATP to form adenylyl sulfate (APS). In the assimilatory pathway APS is converted to 3'-phosphoadenylyl sulfate (PAPS) and then reduced to sulfite, and sulfite is further reduced to sulfide by the assimilatory sulfite reductase. In the dissimilatory pathway APS is directly reduced to sulfite, and sulfite is further reduced to sulfide by the dissimilatory sulfite reductase. The capacity for oxidation of sulfur is quite widespread among bacteria and archaea, comprising phototrophs and chemolithoautotrophs. The SOX (sulfur-oxidation) system is a well-known sulfur oxidation pathway and is found in both photosynthetic and non-photosynthetic sulfur-oxidizing bacteria. Green sulfur bacteria and purple sulfur bacteria carry out anoxygenic photosynthesis with reduced sulfur compounds such as sulfide and elemental sulfur, as well as thiosulfate (in some species with the SOX system), as the electron donor for photoautotrophic growth. In some chemolithoautotrophic sulfur oxidizers (such as Thiobacillus denitrificans), it has been suggested that dissimilatory sulfur reduction enzymes operate in the reverse direction, forming a sulfur oxidation pathway from sulfite to APS and then to sulfate.

Modules complete in this genome:
Sulfur reduction, sulfur => sulfide (M00986)
